Coenzyme A biosynthesis in Leucobacter denitrificans

Class: Cofactor biosynthesis. Proteins placed by automatic annotation (unreviewed entries).

Sub-pathway: CoA from (R)-pantothenate
Step 1 of 5: pantothenate kinase (EC 2.7.1.33). Genes: coaA (H9L06_04065, A0A7G9S6M4)
  (R)-pantothenate + ATP = (R)-4'-phosphopantothenate + ADP + H(+) [RHEA:16373]
Step 3 of 5: phosphopantothenoylcysteine decarboxylase (EC 4.1.1.36); phosphopantothenate--cysteine ligase (CTP) (EC 6.3.2.5). Genes: coaBC (H9L06_09015, A0A7G9S3H0)
  N-[(R)-4-phosphopantothenoyl]-L-cysteine + H(+) = (R)-4'-phosphopantetheine + CO2 [RHEA:16793]
  (R)-4'-phosphopantothenate + L-cysteine + CTP = N-[(R)-4-phosphopantothenoyl]-L-cysteine + CMP + diphosphate + H(+) [RHEA:19397]
Step 4 of 5: pantetheine-phosphate adenylyltransferase (EC 2.7.7.3). Genes: coaD (H9L06_01310, A0A7G9S5C0)
  (R)-4'-phosphopantetheine + ATP + H(+) = 3'-dephospho-CoA + diphosphate [RHEA:19801]
Step 5 of 5: dephospho-CoA kinase (EC 2.7.1.24). Genes: coaE (H9L06_02770, A0A7G9S604)
  3'-dephospho-CoA + ATP = ADP + CoA + H(+) [RHEA:18245]
